A KEGG organism pathway
Organism: Methyloradius palustris (Prokaryotes > Bacteria > Betaproteobacteria > Methyloradius)
Projected from a reference pathway through KEGG orthologs, so not all of it need apply to this organism.
Only part of this genome's gene assignments is listed here.

Reaction sequence 1:
(1) UDP => dUDP. dUDP + Thioredoxin disulfide + H2O <=> Thioredoxin + UDP (R02018, EC 1.17.4.1). Catalysed by ribonucleoside-diphosphate reductase alpha chain: nrdA (ZMTM_07870), nrdJa (ZMTM_24340); ribonucleoside-diphosphate reductase beta chain: nrdB (ZMTM_07860).
(2) dUDP <=> dUTP. ATP + dUDP <=> ADP + dUTP (R02331, EC 2.7.4.6). Catalysed by nucleoside-diphosphate kinase: ndk (ZMTM_15220).
(3) dUTP => dUMP. dUTP + H2O <=> dUMP + Diphosphate (R02100, EC 3.6.1.23). Catalysed by dUTP diphosphatase: dut (ZMTM_03100).
(4) dUMP => dTMP. dUMP + 5,10-Methylenetetrahydrofolate <=> Dihydrofolate + dTMP (R02101, EC 2.1.1.45). Catalysed by thymidylate synthase: thyA (ZMTM_16400).
(5) dTMP => dTDP. ATP + dTMP <=> ADP + dTDP (R02094, EC 2.7.4.9). Catalysed by dTMP kinase: tmk (ZMTM_13240).
(6) dTDP <=> dTTP. ATP + dTDP <=> ADP + dTTP (R02093, EC 2.7.4.6). Catalysed by nucleoside-diphosphate kinase: ndk.

Reaction sequence 2:
(1) UMP <=> UDP. ATP + UMP <=> ADP + UDP (R00158, EC 2.7.4.22). Catalysed by uridylate kinase: pyrH (ZMTM_12960).
(2) UDP <=> UTP. ATP + UDP <=> ADP + UTP (R00156, EC 2.7.4.6). Catalysed by nucleoside-diphosphate kinase: ndk.
(3) UTP => CTP. ATP + UTP + Ammonia <=> ADP + Orthophosphate + CTP (R00571, EC 6.3.4.2). Catalysed by CTP synthase: pyrG (ZMTM_16620). Alternatively: ATP + UTP + L-Glutamine + H2O <=> ADP + Orthophosphate + CTP + L-Glutamate (R00573, EC 6.3.4.2). Catalysed by CTP synthase: pyrG.
(4) CTP <=> CDP. ATP + CDP <=> ADP + CTP (R00570, EC 2.7.4.6). Catalysed by nucleoside-diphosphate kinase: ndk.

Reaction sequence 3:
(1) ADP => dADP. dADP + Thioredoxin disulfide + H2O <=> Thioredoxin + ADP (R02017, EC 1.17.4.1). Catalysed by ribonucleoside-diphosphate reductase alpha chain: nrdA, nrdJa; ribonucleoside-diphosphate reductase beta chain: nrdB.
(2) dADP => dATP. ATP + dADP <=> ADP + dATP (R01137, EC 2.7.4.6). Catalysed by nucleoside-diphosphate kinase: ndk.
(3) New starting compound: GDP => dGDP. dGDP + Thioredoxin disulfide + H2O <=> GDP + Thioredoxin (R02019, EC 1.17.4.1). Catalysed by ribonucleoside-diphosphate reductase alpha chain: nrdA, nrdJa; ribonucleoside-diphosphate reductase beta chain: nrdB.
(4) dGDP => dGTP. ATP + dGDP <=> ADP + dGTP (R01857, EC 2.7.4.6). Catalysed by nucleoside-diphosphate kinase: ndk.
(5) New starting compound: CDP => dCDP. dCDP + Thioredoxin disulfide + H2O <=> Thioredoxin + CDP (R02024, EC 1.17.4.1). Catalysed by ribonucleoside-diphosphate reductase alpha chain: nrdA, nrdJa; ribonucleoside-diphosphate reductase beta chain: nrdB.
(6) dCDP <=> dCTP. ATP + dCDP <=> ADP + dCTP (R02326, EC 2.7.4.6). Catalysed by nucleoside-diphosphate kinase: ndk.
(7) New starting compound: UDP => dUDP. Reaction R02018 (nrdA, nrdJa, nrdB), as in step 1 of reaction sequence 1.
(8) dUDP <=> dUTP. Reaction R02331 (ndk), as in step 2 of reaction sequence 1.

Reaction sequence 4:
(1) L-Glutamine => Carbamoyl phosphate. 2 ATP + L-Glutamine + HCO3- + H2O <=> 2 ADP + Orthophosphate + L-Glutamate + Carbamoyl phosphate (R00575, EC 6.3.5.5). Catalysed by carbamoyl-phosphate synthase large subunit: carB (ZMTM_17970); carbamoyl-phosphate synthase small subunit: carA (ZMTM_17980).
(2) Carbamoyl phosphate => N-Carbamoyl-L-aspartate. Carbamoyl phosphate + L-Aspartate <=> Orthophosphate + N-Carbamoyl-L-aspartate (R01397, EC 2.1.3.2). Catalysed by aspartate carbamoyltransferase catalytic subunit: pyrB (ZMTM_19940).
(3) N-Carbamoyl-L-aspartate <=> (S)-Dihydroorotate. (S)-Dihydroorotate + H2O <=> N-Carbamoyl-L-aspartate (R01993, EC 3.5.2.3). Catalysed by dihydroorotase: pyrX (ZMTM_19950), pyrC (ZMTM_21600).
(4) (S)-Dihydroorotate <=> Orotate. (S)-Dihydroorotate + Quinone <=> Orotate + Hydroquinone (R01868, EC 1.3.5.2). Catalysed by dihydroorotate dehydrogenase: pyrD (ZMTM_04530).
(5) Orotate + 5-Phospho-alpha-D-ribose 1-diphosphate <=> Orotidine 5'-phosphate. Orotidine 5'-phosphate + Diphosphate <=> Orotate + 5-Phospho-alpha-D-ribose 1-diphosphate (R01870, EC 2.4.2.10). Catalysed by orotate phosphoribosyltransferase: pyrE (ZMTM_23570).
(6) Orotidine 5'-phosphate => UMP. Orotidine 5'-phosphate <=> UMP + CO2 (R00965, EC 4.1.1.23). Catalysed by orotidine-5'-phosphate decarboxylase: pyrF (ZMTM_09780).

Further reactions:
Uracil => UMP. UMP + Diphosphate <=> Uracil + 5-Phospho-alpha-D-ribose 1-diphosphate (R00966, EC 2.4.2.9). Catalysed by pyrimidine operon attenuation protein / uracil phosphoribosyltransferase: pyrR (ZMTM_19930).
UMP => Uridine. UMP + H2O <=> Uridine + Orthophosphate (R00963, EC 3.1.3.5). Catalysed by 5'/3'-nucleotidase: surE (ZMTM_09120).
Uridine <=> Uracil. Uridine + Orthophosphate <=> Uracil + alpha-D-Ribose 1-phosphate (R01876, EC 2.4.2.2). Catalysed by purine/pyrimidine-nucleoside phosphorylase: ZMTM_11330.
dUMP => dUDP. ATP + dUMP <=> ADP + dUDP (R02098, EC 2.7.4.9). Catalysed by dTMP kinase: tmk.
dUMP => Deoxyuridine. dUMP + H2O <=> Deoxyuridine + Orthophosphate (R02102, EC 3.1.3.5). Catalysed by 5'/3'-nucleotidase: surE.
dTMP => Thymidine. dTMP + H2O <=> Thymidine + Orthophosphate (R01569, EC 3.1.3.5). Catalysed by 5'/3'-nucleotidase: surE.
Thymidine <=> Thymine + 2-Deoxy-D-ribose 1-phosphate. Thymidine + Orthophosphate <=> Thymine + 2-Deoxy-D-ribose 1-phosphate (R01570, EC 2.4.2.2). Catalysed by purine/pyrimidine-nucleoside phosphorylase: ZMTM_11330.
dTTP => dTMP. dTTP + H2O <=> dTMP + Diphosphate (R11323, EC 3.6.1.-). Catalysed by nucleoside triphosphate pyrophosphatase: ZMTM_20030.
UTP => UMP. UTP + H2O <=> UMP + Diphosphate (R00662, EC 3.6.1.-). Catalysed by nucleoside triphosphate pyrophosphatase: ZMTM_20030.
CTP => CMP. CTP + H2O <=> CMP + Diphosphate (R00515, EC 3.6.1.-). Catalysed by nucleoside triphosphate pyrophosphatase: ZMTM_20030.
Cytosine <=> Cytidine. Cytidine + Orthophosphate <=> Cytosine + alpha-D-Ribose 1-phosphate (R02296, EC 2.4.2.2). Catalysed by purine/pyrimidine-nucleoside phosphorylase: ZMTM_11330.
CMP => Cytidine. CMP + H2O <=> Cytidine + Orthophosphate (R00511, EC 3.1.3.5). Catalysed by 5'/3'-nucleotidase: surE.
CMP <=> CDP. ATP + CMP <=> ADP + CDP (R00512, EC 2.7.4.25). Catalysed by CMP/dCMP kinase: cmk (ZMTM_09830).
dCMP => Deoxycytidine. dCMP + H2O <=> Deoxycytidine + Orthophosphate (R01664, EC 3.1.3.5). Catalysed by 5'/3'-nucleotidase: surE.
dCMP <=> dCDP. ATP + dCMP <=> ADP + dCDP (R01665, EC 2.7.4.25). Catalysed by CMP/dCMP kinase: cmk.
2'-Deoxy-5-hydroxymethylcytidine-5'-diphosphate => 2'-Deoxy-5-hydroxymethylcytidine-5'-triphosphate. 2'-Deoxy-5-hydroxymethylcytidine-5'-diphosphate + ATP <=> 2'-Deoxy-5-hydroxymethylcytidine-5'-triphosphate + ADP (R00139, EC 2.7.4.6). Catalysed by nucleoside-diphosphate kinase: ndk.
dCTP => dUTP. dCTP + H2O <=> dUTP + Ammonia (R02325, EC 3.5.4.13). Catalysed by dCTP deaminase: dcd (ZMTM_16120).
3'-UMP => Uridine. 3'-UMP + H2O <=> Uridine + Orthophosphate (R01877, EC 3.1.3.6). Catalysed by 5'/3'-nucleotidase: surE.
3'-CMP => Cytidine. 3'-CMP + H2O <=> Cytidine + Orthophosphate (R02370, EC 3.1.3.6). Catalysed by 5'/3'-nucleotidase: surE.

The pathway described above: Pyrimidine metabolism - Methyloradius palustris
KEGG pathway mpau00240
Class: Metabolism > Nucleotide metabolism

Modules complete in this genome:
Pyrimidine ribonucleotide biosynthesis, UMP => UDP/UTP,CDP/CTP (M00052)
Deoxyribonucleotide biosynthesis, ADP/GDP/CDP/UDP => dATP/dGTP/dCTP/dUTP (M00053)
Pyrimidine deoxyribonucleotide biosynthesis, UDP => dTTP (M00938)
